Organism: Danio rerio

Ligands in cell-cell communication lists:
1. svep1 (Sushi, von Willebrand factor type A, EGF and pentraxin domain-containing protein 1): listed by ConnectomeDB2025; inferred from the human pair; PMID 36792666

Receptor: pear1